# Mannose type O-glycan biosynthesis - Galleria mellonella (greater wax moth)
KEGG pathway gmw00515
Organism: Galleria mellonella (greater wax moth) (Eukaryotes > Animals > Insects > Lepidoptera)
Genes are placed on KEGG's reference pathway by orthology. The organism may not use every step.
Only part of this genome's gene assignments is listed here.
Class: Metabolism > Glycan biosynthesis and metabolism

[Reactions]
* Dolichyl phosphate D-mannose + [Protein]-L-serine => (Man)1 (Ser/Thr)1. Dolichyl phosphate D-mannose + [Protein]-L-serine <=> Dolichyl phosphate + G13027 (R07620, EC 2.4.1.109). Catalysed by dolichyl-phosphate-mannose-protein mannosyltransferase: twisted (113519880).
* (GalNAc)1 (GlcNAc)1 (Man)1 (Rib-ol)1 (P)2 (Ser/Thr)1 => (GalNAc)1 (GlcNAc)1 (Man)1 (Rib-ol)2 (P)3 (Ser/Thr)1. G13093 + CDP-ribitol <=> G13094 + CMP (R12295, EC 2.7.8.-). Catalysed by fukutin-related protein: 113521589.
* (GalNAc)1 (GlcNAc)1 (Man)1 (Rib-ol)2 (Xyl)1 (P)3 (Ser/Thr)1 => (GalNAc)1 (GlcA)1 (GlcNAc)1 (Man)1 (Rib-ol)2 (Xyl)1 (P)3 (Ser/Thr)1. G13095 + UDP-D-glucuronate <=> G13096 + UDP (R12296, EC 2.4.1.-). Catalysed by beta-1,4-glucuronyltransferase 1: 113523131.
* (GalNAc)1 (GlcA)1 (GlcNAc)1 (Man)1 (Rib-ol)2 (Xyl)1 (P)3 (Ser/Thr)1 => (GalNAc)1 (GlcA)1 (GlcNAc)1 (Man)1 (Rib-ol)2 (Xyl)2 (P)3 (Ser/Thr)1. G13096 + UDP-D-xylose <=> G13097 + UDP (R12297, EC 2.4.2.-). Catalysed by glycosyltransferase-like protein LARGE: 113512058.
* (GalNAc)1 (GlcA)1 (GlcNAc)1 (Man)1 (Rib-ol)2 (Xyl)2 (P)3 (Ser/Thr)1 => (GalNAc)1 (GlcA)2 (GlcNAc)1 (Man)1 (Rib-ol)2 (Xyl)2 (P)3 (Ser/Thr)1. G13097 + UDP-D-glucuronate <=> G13098 + UDP (R12298, EC 2.4.1.-). Catalysed by glycosyltransferase-like protein LARGE: 113512058.
